One subsystem of Hypericibacter-adhaerens (paromita98/RECONSTRUCTION-OF-GENOME-SCALE-METABOLIC-MODEL), a genome-scale metabolic model of Hypericibacter adhaerens: 3 reactions.

- H+ + NADH + Maleylacetate -> NAD + 3-Oxoadipate in the cytosol. 3-oxoadipate:NAD+ oxidoreductase (EC 1.3.1.32), no gene assigned.
- H+ + NADPH + Maleylacetate -> NADP + 3-Oxoadipate in the cytosol. 3-oxoadipate:NADP+ oxidoreductase (EC 1.3.1.32), no gene assigned.
- H+ + NADH + 5-Methylmaleylacetate -> NAD + 2-Methyl-3-oxoadipate in the cytosol. maleylacetate reductase (EC 1.3.1.32), no gene assigned.

Subsystem: gamma-hexachlorocyclohexane degradation